Protoporphyrin-IX biosynthesis in Acanthaster planci

Class: Porphyrin-containing compound metabolism. Proteins placed by automatic annotation (unreviewed entries).

Sub-pathway: 5-aminolevulinate from glycine
Step 1 of 1: 5-aminolevulinate synthase (EC 2.3.1.37). Genes: LOC110974149 (A0A8B7XKB5)
  succinyl-CoA + glycine + H(+) = 5-aminolevulinate + CO2 + CoA [RHEA:12921]

Sub-pathway: coproporphyrinogen-III from 5-aminolevulinate
Step 1 of 4: porphobilinogen synthase (EC 4.2.1.24). Genes: LOC110976280 (A0A8B7XXV9)
  2 5-aminolevulinate = porphobilinogen + 2 H2O + H(+) [RHEA:24064]
Step 3 of 4: uroporphyrinogen-III synthase (EC 4.2.1.75). Genes: LOC110973779 (A0A8B7XID5)
  hydroxymethylbilane = uroporphyrinogen III + H2O [RHEA:18965]
Step 4 of 4: uroporphyrinogen decarboxylase (EC 4.1.1.37). Genes: LOC110982787 (A0A8B7YWT2)
  uroporphyrinogen III + 4 H(+) = coproporphyrinogen III + 4 CO2 [RHEA:19865]

Sub-pathway: protoporphyrin-IX from protoporphyrinogen-IX
Step 1 of 1: protoporphyrinogen oxidase (EC 1.3.3.4). Genes: LOC110983033 (A0A8B7YW93)
  protoporphyrinogen IX + 3 O2 = protoporphyrin IX + 3 H2O2 [RHEA:25576]

Not placed at a step:
Other members. Genes: LOC110978893 (A0A8B7YBI4), LOC110989993 (A0A8B8A3H0)
